Purine metabolism - Acinetobacter chinensis
KEGG pathway achi00230
Organism: Acinetobacter chinensis (Prokaryotes > Bacteria > other Gammaproteobacteria > Acinetobacter)
Projected from a reference pathway through KEGG orthologs, so not all of it need apply to this organism.
Class: Metabolism > Nucleotide metabolism

De novo purine biosynthesis, PRPP + glutamine => IMP (module M00048, complete in this genome):
Step 1: 5-Phospho-alpha-D-ribose 1-diphosphate + L-Glutamine => 5-Phosphoribosylamine. 5-Phosphoribosylamine + Diphosphate + L-Glutamate <=> L-Glutamine + 5-Phospho-alpha-D-ribose 1-diphosphate + H2O (R01072, EC 2.4.2.14). Catalysed by amidophosphoribosyltransferase: CDG60_07795.
Step 2: 5-Phosphoribosylamine => 5'-Phosphoribosylglycinamide. ATP + 5-Phosphoribosylamine + Glycine <=> ADP + Orthophosphate + 5'-Phosphoribosylglycinamide (R04144, EC 6.3.4.13). Catalysed by phosphoribosylamine---glycine ligase: CDG60_11215.
Step 3: 5'-Phosphoribosylglycinamide => 5'-Phosphoribosyl-N-formylglycinamide. 10-Formyltetrahydrofolate + 5'-Phosphoribosylglycinamide <=> Tetrahydrofolate + 5'-Phosphoribosyl-N-formylglycinamide (R04325, EC 2.1.2.2). Catalysed by phosphoribosylglycinamide formyltransferase 1: CDG60_06585. Alternatively: Formate + ATP + 5'-Phosphoribosylglycinamide <=> ADP + Orthophosphate + 5'-Phosphoribosyl-N-formylglycinamide (R06974, EC 6.3.1.21). Catalysed by phosphoribosylglycinamide formyltransferase 2: CDG60_10760.
Step 4: 5'-Phosphoribosyl-N-formylglycinamide => 2-(Formamido)-N1-(5'-phosphoribosyl)acetamidine. ATP + 5'-Phosphoribosyl-N-formylglycinamide + L-Glutamine + H2O <=> ADP + Orthophosphate + 2-(Formamido)-N1-(5'-phosphoribosyl)acetamidine + L-Glutamate (R04463, EC 6.3.5.3). Catalysed by phosphoribosylformylglycinamidine synthase: CDG60_06740.
Step 5: 2-(Formamido)-N1-(5'-phosphoribosyl)acetamidine => Aminoimidazole ribotide. ATP + 2-(Formamido)-N1-(5'-phosphoribosyl)acetamidine <=> ADP + Orthophosphate + Aminoimidazole ribotide (R04208, EC 6.3.3.1). Catalysed by phosphoribosylformylglycinamidine cyclo-ligase: CDG60_06590.
Step 6: Aminoimidazole ribotide => 5-Carboxyamino-1-(5-phospho-D-ribosyl)imidazole. ATP + Aminoimidazole ribotide + HCO3- <=> ADP + Orthophosphate + 5-Carboxyamino-1-(5-phospho-D-ribosyl)imidazole (R07404, EC 6.3.4.18). Catalysed by 5-(carboxyamino)imidazole ribonucleotide synthase: CDG60_17990.
Step 7: 5-Carboxyamino-1-(5-phospho-D-ribosyl)imidazole <=> 1-(5-Phospho-D-ribosyl)-5-amino-4-imidazolecarboxylate (R07405, EC 5.4.99.18). Catalysed by 5-(carboxyamino)imidazole ribonucleotide mutase: purE (CDG60_17995).
Step 8: 1-(5-Phospho-D-ribosyl)-5-amino-4-imidazolecarboxylate <=> 1-(5'-Phosphoribosyl)-5-amino-4-(N-succinocarboxamide)-imidazole. ATP + 1-(5-Phospho-D-ribosyl)-5-amino-4-imidazolecarboxylate + L-Aspartate <=> ADP + Orthophosphate + 1-(5'-Phosphoribosyl)-5-amino-4-(N-succinocarboxamide)-imidazole (R04591, EC 6.3.2.6). Catalysed by phosphoribosylaminoimidazole-succinocarboxamide synthase: CDG60_17680.
Step 9: 1-(5'-Phosphoribosyl)-5-amino-4-(N-succinocarboxamide)-imidazole <=> 1-(5'-Phosphoribosyl)-5-amino-4-imidazolecarboxamide. 1-(5'-Phosphoribosyl)-5-amino-4-(N-succinocarboxamide)-imidazole <=> Fumarate + 1-(5'-Phosphoribosyl)-5-amino-4-imidazolecarboxamide (R04559, EC 4.3.2.2). Catalysed by adenylosuccinate lyase: CDG60_07145.
Step 10: 1-(5'-Phosphoribosyl)-5-amino-4-imidazolecarboxamide => 1-(5'-Phosphoribosyl)-5-formamido-4-imidazolecarboxamide. 10-Formyltetrahydrofolate + 1-(5'-Phosphoribosyl)-5-amino-4-imidazolecarboxamide <=> Tetrahydrofolate + 1-(5'-Phosphoribosyl)-5-formamido-4-imidazolecarboxamide (R04560, EC 2.1.2.3). Catalysed by phosphoribosylaminoimidazolecarboxamide formyltransferase / IMP cyclohydrolase: purH (CDG60_11210).
Step 11: 1-(5'-Phosphoribosyl)-5-formamido-4-imidazolecarboxamide <=> IMP. IMP + H2O <=> 1-(5'-Phosphoribosyl)-5-formamido-4-imidazolecarboxamide (R01127, EC 3.5.4.10). Catalysed by phosphoribosylaminoimidazolecarboxamide formyltransferase / IMP cyclohydrolase: purH.

Guanine ribonucleotide biosynthesis, IMP => GDP,GTP (module M00050, complete in this genome):
Step 1: IMP => Xanthosine 5'-phosphate. IMP + NAD+ + H2O <=> Xanthosine 5'-phosphate + NADH + H+ (R01130, EC 1.1.1.205). Catalysed by IMP dehydrogenase: CDG60_17320.
Step 2: Xanthosine 5'-phosphate => GMP. ATP + Xanthosine 5'-phosphate + Ammonia <=> AMP + Diphosphate + GMP (R01230, EC 6.3.5.2). Catalysed by GMP synthase (glutamine-hydrolysing): CDG60_01415, CDG60_10575. Alternatively: ATP + Xanthosine 5'-phosphate + L-Glutamine + H2O <=> AMP + Diphosphate + GMP + L-Glutamate (R01231, EC 6.3.5.2). Catalysed by GMP synthase (glutamine-hydrolysing): CDG60_01415, CDG60_10575.
Step 3: GMP <=> GDP. ATP + GMP <=> ADP + GDP (R00332, EC 2.7.4.8). Catalysed by guanylate kinase: CDG60_16545.
Step 4: GDP <=> GTP. ATP + GDP <=> ADP + GTP (R00330, EC 2.7.4.6). Catalysed by nucleoside-diphosphate kinase: CDG60_15170.

Adenine ribonucleotide biosynthesis, IMP => ADP,ATP (module M00049, complete in this genome):
Step 1: IMP => N6-(1,2-Dicarboxyethyl)-AMP. GTP + IMP + L-Aspartate <=> GDP + Orthophosphate + N6-(1,2-Dicarboxyethyl)-AMP (R01135, EC 6.3.4.4). Catalysed by adenylosuccinate synthase: CDG60_10980.
Step 2: N6-(1,2-Dicarboxyethyl)-AMP => AMP. N6-(1,2-Dicarboxyethyl)-AMP <=> Fumarate + AMP (R01083, EC 4.3.2.2). Catalysed by adenylosuccinate lyase: CDG60_07145.
Step 3: AMP <=> ADP. ATP + AMP <=> 2 ADP (R00127, EC 2.7.4.3). Catalysed by adenylate kinase: CDG60_12730.
Step 4: ADP <=> ATP. ATP + NDP <=> ADP + Nucleoside triphosphate (R00331, EC 2.7.4.6). Catalysed by nucleoside-diphosphate kinase: CDG60_15170.

Deoxyribonucleotide biosynthesis, ADP/GDP/CDP/UDP => dATP/dGTP/dCTP/dUTP (module M00053, complete in this genome):
Step 1: ADP => dADP. dADP + Thioredoxin disulfide + H2O <=> Thioredoxin + ADP (R02017, EC 1.17.4.1). Catalysed by ribonucleoside-diphosphate reductase alpha chain: CDG60_05075; ribonucleoside-diphosphate reductase beta chain: CDG60_05065.
Step 2: dADP <=> dATP. ATP + dADP <=> ADP + dATP (R01137, EC 2.7.4.6). Catalysed by nucleoside-diphosphate kinase: CDG60_15170.
Step 3: New starting compound: GDP => dGDP. dGDP + Thioredoxin disulfide + H2O <=> GDP + Thioredoxin (R02019, EC 1.17.4.1). Catalysed by ribonucleoside-diphosphate reductase alpha chain: CDG60_05075; ribonucleoside-diphosphate reductase beta chain: CDG60_05065.
Step 4: dGDP <=> dGTP. ATP + dGDP <=> ADP + dGTP (R01857, EC 2.7.4.6). Catalysed by nucleoside-diphosphate kinase: CDG60_15170.
Step 5: New starting compound: CDP => dCDP. dCDP + Thioredoxin disulfide + H2O <=> Thioredoxin + CDP (R02024, EC 1.17.4.1). Catalysed by ribonucleoside-diphosphate reductase alpha chain: CDG60_05075; ribonucleoside-diphosphate reductase beta chain: CDG60_05065.
Step 6: dCDP => dCTP. ATP + dCDP <=> ADP + dCTP (R02326, EC 2.7.4.6). Catalysed by nucleoside-diphosphate kinase: CDG60_15170.
Step 7: New starting compound: UDP => dUDP. dUDP + Thioredoxin disulfide + H2O <=> Thioredoxin + UDP (R02018, EC 1.17.4.1). Catalysed by ribonucleoside-diphosphate reductase alpha chain: CDG60_05075; ribonucleoside-diphosphate reductase beta chain: CDG60_05065.
Step 8: dUDP => dUTP. ATP + dUDP <=> ADP + dUTP (R02331, EC 2.7.4.6). Catalysed by nucleoside-diphosphate kinase: CDG60_15170.

Adenine ribonucleotide degradation, AMP => Urate (module M00958, partly present):
Step 1: AMP => IMP. Reaction R00181. No gene is listed for this step.
Step 2: IMP => Inosine. IMP + H2O <=> Inosine + Orthophosphate (R01126, EC 3.1.3.5, 3.1.3.-). Catalysed by 5'/3'-nucleotidase: surE (CDG60_07200); 5'-nucleotidase / UDP-sugar diphosphatase: CDG60_00840; GMP/IMP 5'-nucleotidase: CDG60_10160.
Step 3: From the substrate of step 1: AMP => Adenosine. AMP + H2O <=> Adenosine + Orthophosphate (R00183, EC 3.1.3.5). Catalysed by 5'/3'-nucleotidase: surE; 5'-nucleotidase / UDP-sugar diphosphatase: CDG60_00840.
Step 4: Adenosine => Inosine. Adenosine + H2O <=> Inosine + Ammonia (R01560, EC 3.5.4.4). Catalysed by purine-nucleoside/S-methyl-5'-thioadenosine phosphorylase / adenosine deaminase: pgeF (CDG60_05475).
Step 5: Inosine <=> Hypoxanthine. Inosine + Orthophosphate <=> Hypoxanthine + alpha-D-Ribose 1-phosphate (R01863, EC 2.4.2.1). Catalysed by purine-nucleoside/S-methyl-5'-thioadenosine phosphorylase / adenosine deaminase: pgeF; purine/pyrimidine-nucleoside phosphorylase: CDG60_02470, CDG60_07980.
Step 6: Hypoxanthine => Xanthine. Reaction R01768 or R01769. No gene is listed for this step.
Step 7: Xanthine => Urate. Reaction R02103 or R02107. No gene is listed for this step.

Guanine ribonucleotide degradation, GMP => Urate (module M00959, partly present):
Step 1: GMP => Guanosine. GMP + H2O <=> Guanosine + Orthophosphate (R01227, EC 3.1.3.5, 3.1.3.-). Catalysed by 5'/3'-nucleotidase: surE; 5'-nucleotidase / UDP-sugar diphosphatase: CDG60_00840; GMP/IMP 5'-nucleotidase: CDG60_10160.
Step 2: Guanosine <=> Guanine. Guanosine + Orthophosphate <=> Guanine + alpha-D-Ribose 1-phosphate (R02147, EC 2.4.2.1). Catalysed by purine-nucleoside/S-methyl-5'-thioadenosine phosphorylase / adenosine deaminase: pgeF; purine/pyrimidine-nucleoside phosphorylase: CDG60_02470, CDG60_07980.
Step 3: Guanine => Xanthine. Guanine + H2O <=> Xanthine + Ammonia (R01676, EC 3.5.4.3). Catalysed by guanine deaminase: CDG60_04940, guaD (CDG60_18065).
Step 4: Xanthine => Urate. Reaction R02103 or R02107. No gene is listed for this step.

Further reactions:
* D-Ribose 5-phosphate => 5-Phospho-alpha-D-ribose 1-diphosphate. ATP + D-Ribose 5-phosphate <=> AMP + 5-Phospho-alpha-D-ribose 1-diphosphate (R01049, EC 2.7.6.1). Catalysed by ribose-phosphate pyrophosphokinase: CDG60_05415.
* 1-(5'-Phosphoribosyl)-5-amino-4-imidazolecarboxamide <=> 5-Amino-4-imidazolecarboxyamide. 1-(5'-Phosphoribosyl)-5-amino-4-imidazolecarboxamide + Diphosphate <=> 5-Amino-4-imidazolecarboxyamide + 5-Phospho-alpha-D-ribose 1-diphosphate (R04378, EC 2.4.2.7). Catalysed by adenine phosphoribosyltransferase: CDG60_13190.
* Adenine => Hypoxanthine. Adenine + H2O <=> Hypoxanthine + Ammonia (R01244, EC 3.5.4.2). Catalysed by adenine deaminase: CDG60_11080.
* Hypoxanthine => IMP. IMP + Diphosphate <=> Hypoxanthine + 5-Phospho-alpha-D-ribose 1-diphosphate (R01132, EC 2.4.2.8). Catalysed by hypoxanthine phosphoribosyltransferase: hpt (CDG60_18070).
* dAMP <=> dADP. ATP + dAMP <=> ADP + dADP (R01547, EC 2.7.4.3). Catalysed by adenylate kinase: CDG60_12730.
* dAMP <=> Deoxyadenosine. dAMP + H2O <=> Deoxyadenosine + Orthophosphate (R02088, EC 3.1.3.5). Catalysed by 5'/3'-nucleotidase: surE; 5'-nucleotidase / UDP-sugar diphosphatase: CDG60_00840.
* AMP <=> Adenine. AMP + Diphosphate <=> Adenine + 5-Phospho-alpha-D-ribose 1-diphosphate (R00190, EC 2.4.2.7). Catalysed by adenine phosphoribosyltransferase: CDG60_13190.
* Adenosine <=> Adenine. Adenosine + Orthophosphate <=> Adenine + alpha-D-Ribose 1-phosphate (R01561, EC 2.4.2.1). Catalysed by purine-nucleoside/S-methyl-5'-thioadenosine phosphorylase / adenosine deaminase: pgeF; purine/pyrimidine-nucleoside phosphorylase: CDG60_02470, CDG60_07980.
* Xanthine => Xanthosine 5'-phosphate. Xanthosine 5'-phosphate + Diphosphate <=> Xanthine + 5-Phospho-alpha-D-ribose 1-diphosphate (R02142, EC 2.4.2.22, 2.4.2.8). Catalysed by hypoxanthine phosphoribosyltransferase: hpt; xanthine phosphoribosyltransferase: CDG60_15535.
* Xanthosine 5'-phosphate => Xanthosine. Xanthosine 5'-phosphate + H2O <=> Xanthosine + Orthophosphate (R02719, EC 3.1.3.5). Catalysed by 5'/3'-nucleotidase: surE; 5'-nucleotidase / UDP-sugar diphosphatase: CDG60_00840.
* Xanthosine <=> Xanthine. Xanthosine + Orthophosphate <=> Xanthine + alpha-D-Ribose 1-phosphate (R02297, EC 2.4.2.1). Catalysed by purine/pyrimidine-nucleoside phosphorylase: CDG60_02470, CDG60_07980.
* P1,P4-Bis(5'-adenosyl)tetraphosphate => ADP. P1,P4-Bis(5'-adenosyl)tetraphosphate + H2O <=> 2 ADP (R00125, EC 3.6.1.41). Catalysed by bis(5'-nucleosyl)-tetraphosphatase (symmetrical): CDG60_04200.
* ATP => AMP. ATP + H2O <=> AMP + Diphosphate (R00087, EC 3.6.1.9). Catalysed by nucleoside triphosphate diphosphatase: CDG60_15120.
* ATP => 3',5'-Cyclic AMP. ATP <=> 3',5'-Cyclic AMP + Diphosphate (R00089, EC 4.6.1.1). Catalysed by adenylate cyclase: CDG60_10100.
* 3',5'-Cyclic AMP => AMP. 3',5'-Cyclic AMP + H2O <=> AMP (R00191, EC 3.1.4.53). Catalysed by 3',5'-cyclic-AMP phosphodiesterase: CDG60_02090.
* Guanine => GMP. GMP + Diphosphate <=> Guanine + 5-Phospho-alpha-D-ribose 1-diphosphate (R01229, EC 2.4.2.22, 2.4.2.8). Catalysed by hypoxanthine phosphoribosyltransferase: hpt; xanthine phosphoribosyltransferase: CDG60_15535.
* dGTP => dGMP. dGTP + H2O <=> dGMP + Diphosphate (R01855, EC 3.6.1.-). Catalysed by XTP/dITP diphosphohydrolase: rdgB (CDG60_15655).
* dGMP <=> Deoxyguanosine. dGMP + H2O <=> Deoxyguanosine + Orthophosphate (R01968, EC 3.1.3.5). Catalysed by 5'/3'-nucleotidase: surE; 5'-nucleotidase / UDP-sugar diphosphatase: CDG60_00840.
* dGMP <=> dGDP. ATP + dGMP <=> ADP + dGDP (R02090, EC 2.7.4.8). Catalysed by guanylate kinase: CDG60_16545.
* N6-Succino-2-amino-2'-deoxyadenylate => dZMP. N6-Succino-2-amino-2'-deoxyadenylate <=> dZMP + Fumarate (R12851, EC 4.3.2.2). Catalysed by adenylosuccinate lyase: CDG60_07145.
* dZMP => dZDP. dZMP + ATP <=> dZDP + ADP (R12852, EC 2.7.4.8). Catalysed by guanylate kinase: CDG60_16545.
* dZDP => dZTP. dZDP + ATP <=> dZTP + ADP (R12853, EC 2.7.4.6). Catalysed by nucleoside-diphosphate kinase: CDG60_15170.
* dGTP => Deoxyguanosine. dGTP + H2O <=> Deoxyguanosine + Triphosphate (R01856, EC 3.1.5.1). Catalysed by dGTPase: CDG60_06715.
* GTP => GMP. GTP + H2O <=> GMP + Diphosphate (R00426, EC 3.6.1.9). Catalysed by nucleoside triphosphate diphosphatase: CDG60_15120.
* GTP => Guanosine 3'-diphosphate 5'-triphosphate. ATP + GTP <=> AMP + Guanosine 3'-diphosphate 5'-triphosphate (R00429, EC 2.7.6.5). Catalysed by GTP pyrophosphokinase: CDG60_03700; GTP diphosphokinase / guanosine-3',5'-bis(diphosphate) 3'-diphosphatase: CDG60_16555.
* Guanosine 3'-diphosphate 5'-triphosphate <=> Guanosine 3',5'-bis(diphosphate). Guanosine 3'-diphosphate 5'-triphosphate + H2O <=> Guanosine 3',5'-bis(diphosphate) + Orthophosphate (R03409, EC 3.6.1.11, 3.6.1.40). Catalysed by exopolyphosphatase / guanosine-5'-triphosphate,3'-diphosphate pyrophosphatase: ppx (CDG60_14950).
* Guanosine 3',5'-bis(diphosphate) <=> GDP. Guanosine 3',5'-bis(diphosphate) + H2O <=> GDP + Diphosphate (R00336, EC 3.1.7.2). Catalysed by GTP diphosphokinase / guanosine-3',5'-bis(diphosphate) 3'-diphosphatase: CDG60_16555.
* GTP => 3',5'-Cyclic GMP. GTP <=> 3',5'-Cyclic GMP + Diphosphate (R00434, EC 4.6.1.1). Catalysed by adenylate cyclase: CDG60_10100.
* IDP <=> ITP. ATP + IDP <=> ADP + ITP (R00722, EC 2.7.4.6). Catalysed by nucleoside-diphosphate kinase: CDG60_15170.
* ITP => IMP. ITP + H2O <=> IMP + Diphosphate (R00720, EC 3.6.1.66). Catalysed by XTP/dITP diphosphohydrolase: rdgB; nucleoside triphosphate diphosphatase: CDG60_15120.
* ADP-ribose => D-Ribose 5-phosphate. ADP-ribose + H2O <=> AMP + D-Ribose 5-phosphate (R01054, EC 3.6.1.13, 3.6.1.-). Catalysed by ADP-ribose diphosphatase: CDG60_02095.
* alpha-D-Ribose 1-phosphate <=> D-Ribose 5-phosphate (R01057, EC 5.4.2.2). Catalysed by phosphomannomutase / phosphoglucomutase: CDG60_04635.
* XTP => Xanthosine 5'-phosphate. XTP + H2O <=> Xanthosine 5'-phosphate + Diphosphate (R02720, EC 3.6.1.66). Catalysed by XTP/dITP diphosphohydrolase: rdgB.
* dIDP <=> dITP. ATP + dIDP <=> ADP + dITP (R03530, EC 2.7.4.6). Catalysed by nucleoside-diphosphate kinase: CDG60_15170.
* dITP => 2'-Deoxyinosine 5'-phosphate. dITP + H2O <=> 2'-Deoxyinosine 5'-phosphate + Diphosphate (R03531, EC 3.6.1.66). Catalysed by XTP/dITP diphosphohydrolase: rdgB.
* 3'-AMP => Adenosine. 3'-AMP + H2O <=> Adenosine + Orthophosphate (R01562, EC 3.1.3.6). Catalysed by 5'/3'-nucleotidase: surE.
* Guanosine 3'-phosphate => Guanosine. Guanosine 3'-phosphate + H2O <=> Guanosine + Orthophosphate (R02148, EC 3.1.3.6). Catalysed by 5'/3'-nucleotidase: surE.
* Sulfate => Adenylyl sulfate. ATP + Sulfate <=> Diphosphate + Adenylyl sulfate (R00529, EC 2.7.7.4). Catalysed by sulfate adenylyltransferase subunit 1: cysN (CDG60_13160); sulfate adenylyltransferase subunit 2: cysD (CDG60_13165).

Modules complete in this genome:
* De novo purine biosynthesis, PRPP + glutamine => IMP (M00048)
* Adenine ribonucleotide biosynthesis, IMP => ADP,ATP (M00049)
* Guanine ribonucleotide biosynthesis, IMP => GDP,GTP (M00050)
* Deoxyribonucleotide biosynthesis, ADP/GDP/CDP/UDP => dATP/dGTP/dCTP/dUTP (M00053)
* PRPP biosynthesis, ribose-5P => PRPP (M00005)
